L-tryptophan degradation XI (mammalian, via kynurenine) in Pleurocladia lacustris
Subsystem of phaeogem Pleurocladia lacustris, a genome-scale metabolic model of Pleurocladia lacustris. It holds 4 reactions and 10 genes.

1. Kynurenine 3-monooxygenase
   L-kynurenine + dioxygen + NADPH + H+ -> 3-hydroxy-L-kynurenine + H2O + NADP+  (cytosol)
   Genes: (P_lacustris_contig20_5756_1 and P_lacustris_contig20_5755_1) or (P_lacustris_contig230_6894_1 and P_lacustris_contig2216_6587_1) or (P_lacustris_contig322_8887_1) or (P_lacustris_contig100_107_1) or (P_lacustris_contig134_2398_1) or (P_lacustris_contig20_5755_1) or (P_lacustris_contig1522_3507_1) or (P_lacustris_contig230_6894_1) or (P_lacustris_contig2468_7413_1) or (P_lacustris_contig20_5756_1) or (P_lacustris_contig2216_6587_1)

2. rxn02467
   4-(2-aminophenyl)-2,4-dioxobutanoate -> kynurenate + H2O + H+  (cytosol)

3. rxn02780
   4-(2-amino-3-hydroxyphenyl)-2,4-dioxobutanoate -> xanthurenate + H2O  (cytosol)

4. D-tryptophan:oxygen 2,3-oxidoreductase (decyclizing)
   L-tryptophan + dioxygen -> N-Formyl-L-kynurenine  (cytosol)
   Genes: P_lacustris_contig62_12715_1

Genes: P_lacustris_contig20_5756_1, P_lacustris_contig20_5755_1, P_lacustris_contig230_6894_1, P_lacustris_contig2216_6587_1, P_lacustris_contig322_8887_1, P_lacustris_contig100_107_1, P_lacustris_contig134_2398_1, P_lacustris_contig1522_3507_1, P_lacustris_contig2468_7413_1, P_lacustris_contig62_12715_1